Valine, leucine, and isoleucine metabolism in Ruthenibacterium lactatiformans 668
Subsystem of AGORA2 Ruthenibacterium lactatiformans 668, a genome-scale metabolic model of Ruthenibacterium lactatiformans 668, version 2.01. It holds 21 reactions and 13 genes.

reaction | equation | compartment | EC | gene rule | PMID
23DHMPO: (R)-2,3-Dihydroxy-3-methylpentanoate:NADP+ oxidoreductase | (R)-2,3-Dihydroxy-3-methylpentanoate + NADP+ <=> (R)-3-Hydroxy-3-methyl-2-oxopentanoate + H+ + NADPH | cytosol | 1.1.1.86 | ASJ35_RS00130 | -
2AHBUTI: (S)-2-Aceto-2-hydroxybutanoate isomerase | (S)-2-Aceto-2-hydroxybutanoate <=> (R)-3-Hydroxy-3-methyl-2-oxopentanoate | cytosol | 1.1.1.86, 5.4.99.3 | ASJ35_RS00130 | -
ACOADH2: acyl-CoA dehydrogenase (Isobutiryl-CoA) | 2 isobutyryl-CoA(4-) + O2 => 2 2-Methylprop-2-enoyl-CoA + 2 H2O | cytosol | 1.3.8.1 | ASJ35_RS06530 | -
DHAD1: dihydroxy-acid dehydratase (2,3-dihydroxy-3-methylbutanoate) | (R)-2,3-Dihydroxy-3-methylbutanoate => 3-methyl-2-oxobutanoate + H2O | cytosol | 4.2.1.9 | ASJ35_RS16800 or ASJ35_RS10125 or ASJ35_RS10580 | -
3MOBS: 3-methyl-2-oxobutanoate synthase | 3-Carboxy-3-hydroxy-4-methylpentanoate + CoA + H+ <=> 3-methyl-2-oxobutanoate + Acetyl-CoA + H2O | cytosol | 2.3.3.13, 4.1.3.12 | ASJ35_RS02340 | -
VALTA: Valine Transaminase | 2-Oxoglutarate + L-valine <=> 3-methyl-2-oxobutanoate + L-glutamate | cytosol | 2.6.1.42, 2.6.1.6 | ASJ35_RS12910 | -
ILETA: Isoleucine Transaminase | 2-Oxoglutarate + L-isoleucine <=> 3-methyl-2-oxopentanoate + L-glutamate | cytosol | 2.6.1.42 | ASJ35_RS12910 | -
OIVD3: 2-oxoisovalerate dehydrogenase (acylating; 3-methyl-2-oxopentanoate) | 3-methyl-2-oxopentanoate + CoA + NAD+ => 2-methylbutanoyl-CoA(4-) + CO2 + NADH | cytosol | 1.2.1.25 | - | -
ACOAD20: (S)-2-methylbutanoyl-CoA:oxygen 2,3-oxidoreductase | 2 2-methylbutanoyl-CoA(4-) + O2 => 2 2-methylcrotonoyl-CoA(4-) + 2 H2O | cytosol | 1.3.8.1 | ASJ35_RS06530 | -
LEUTA: Leucine Transaminase | 2-Oxoglutarate + L-leucine <=> 4-methyl-2-oxopentanoate + L-glutamate | cytosol | 2.6.1.42, 2.6.1.6, 2.6.1.67 | ASJ35_RS12910 | -
OIVD1r: 2-oxoisovalerate dehydrogenase (acylating; 4-methyl-2-oxopentaoate) | 4-methyl-2-oxopentanoate + CoA + NAD+ <=> CO2 + Isovaleryl-CoA + NADH | cytosol | 1.2.1.25 | - | -
DHAD2: Dihydroxy-acid dehydratase (2,3-dihydroxy-3-methylpentanoate) | (R)-2,3-Dihydroxy-3-methylpentanoate => 3-methyl-2-oxopentanoate + H2O | cytosol | 4.2.1.9 | ASJ35_RS16800 or ASJ35_RS10580 or ASJ35_RS10125 | -
IPMDr: 3-isopropylmalate dehydrogenase (EC 1.1.1.85) | 3-Carboxy-2-hydroxy-4-methylpentanoate + NAD+ <=> 3-Carboxy-4-methyl-2-oxopentanoate + H+ + NADH | cytosol | 1.1.1.85 | ASJ35_RS11030 or ASJ35_RS02325 | -
IPPMIa: 3-isopropylmalate dehydratase | 3-Carboxy-2-hydroxy-4-methylpentanoate <=> 2-Isopropylmaleate + H2O | cytosol | 4.2.1.33 | ASJ35_RS02330 or ASJ35_RS02335 or (ASJ35_RS02335 and ASJ35_RS02330) | -
IPPMIb: 2-isopropylmalate hydratase | 2-Isopropylmaleate + H2O <=> 3-Carboxy-3-hydroxy-4-methylpentanoate | cytosol | 4.2.1.33 | ASJ35_RS02330 or ASJ35_RS02335 or (ASJ35_RS02330 and ASJ35_RS02335) | -
KARA1: ketol-acid reductoisomerase (2,3-dihydroxy-3-methylbutanoate) | (R)-2,3-Dihydroxy-3-methylbutanoate + NADP+ <=> (S)-2-Acetolactate + H+ + NADPH | cytosol | 1.1.1.86 | ASJ35_RS00130 | -
ACLS_b: 2-Acetolactate pyruvate-lyase (carboxylating) | (S)-2-Acetolactate + Thiamine diphosphate <=> Hydroxy ethyl Thiamin diphosphate + Pyruvate | cytosol | 2.2.1.6 | ASJ35_RS00125 and ASJ35_RS00120 | -
ACHBPL: (S)-2-Aceto-2-hydroxybutanoate pyruvate-lyase (carboxylating) | 2-Oxobutanoate + Hydroxy ethyl Thiamin diphosphate <=> (S)-2-Aceto-2-hydroxybutanoate + Thiamine diphosphate | cytosol | 2.2.1.6 | ASJ35_RS00125 and ASJ35_RS00120 | -
ACLS_a: pyruvatethiamin diphosphate acetaldehydetransferase | H+ + Pyruvate + Thiamine diphosphate => CO2 + Hydroxy ethyl Thiamin diphosphate | cytosol | 2.2.1.6 | ASJ35_RS00125 and ASJ35_RS00120 | -
ALACI: (S)-2-Acetolactate isomerase | (S)-2-Acetolactate <=> 2-Oxo-3-hydroxyisovalerate | cytosol | 5.4.99.3, 1.1.1.86 | ASJ35_RS00130 | -
KARA3: ketol-acid reductoisomerase (2,3-dihydroxy-3-methylbutanoate) | (R)-2,3-Dihydroxy-3-methylbutanoate + NADP+ <=> 2-Oxo-3-hydroxyisovalerate + H+ + NADPH | cytosol | 1.1.1.86 | ASJ35_RS00130 | -